Alanine and aspartate metabolism in Neisseria mucosa C102
Subsystem of AGORA2 Neisseria mucosa C102, a genome-scale metabolic model of Neisseria mucosa C102, version 2.01. It holds 10 reactions and 12 genes.
Reactions are grouped by the subsystem they have in other AGORA2 strains.

- L-alanine <=> D-alanine in the cytoplasm. Alanine Racemase (EC 5.1.1.1), encoded by 435832.3.1096.peg.
- 2 D-alanine + ATP => ADP + D-Alanyl-D-alanine + proton + hydrogenphosphate in the cytoplasm. D-alanine--D-alanine ligase (EC 6.3.2.4), no gene assigned.
- D-alanine + Flavin adenine dinucleotide oxidized + Water => Flavin adenine dinucleotide reduced + Ammonium + Pyruvate in the cytoplasm. D-Amino acid dehydrogenase (EC 1.4.99.1), encoded by HMPREF0604_RS09990 or WP_003749328.1.
- L-asparagine + proton + Hydroxylamine <=> L-Aspartylhydroxamate + Ammonium in the cytoplasm. L-Asparagine:hydroxylamine gamma-aspartyltransferase, encoded by WP_003745599.1.
- N-acetyl-L-aspartate(2-) + Water => Acetate + L-aspartate in the cytoplasm. N-Acetyl-L-Aspartate Amidohydrolase (EC 3.5.1.15), encoded by HMPREF0604_RS05825.
- L-aspartate + ATP + L-citrulline => AMP + N(omega)-(L-Arginino)succinate + proton + Diphosphate in the cytoplasm. Argininosuccinate Synthase (EC 6.3.4.5), encoded by 435832.3.2129_23.peg.
- N(omega)-(L-Arginino)succinate <=> L-arginine + Fumarate in the cytoplasm. Argininosuccinate Lyase (EC 4.3.2.1), encoded by 435832.3.1239_25.peg or 435832.3.144_26.peg.
- L-aspartate => Fumarate + Ammonium in the cytoplasm. L-aspartase (EC 4.3.1.1), encoded by HMPREF0604_RS02135 or WP_003746294.1.
- 2-Oxoglutarate + L-aspartate <=> L-glutamate + Oxaloacetate in the cytoplasm. Aspartate Transaminase (EC 2.6.1.1), encoded by 435832.3.1148.peg.
- L-asparagine + Water => L-aspartate + Ammonium in the cytoplasm. L-Asparagine Amidohydrolase / Cyanoamino Acid Metabolism / Nitrogen Metabolism Ec:3.5.1.1 Ec:3.5.1.38, encoded by 435832.3.165_15.peg.